Homology Directed Repair

Organism: Sus scrofa
Source: Reactome R-SSC-5693538; GO: double-strand break repair via homologous recombination (GO:0000724)

Inferred computationally, by protein orthology, from the curated human pathway; names of forms and residue numbers follow that pathway's proteins.

Part of: DNA Double-Strand Break Repair
Sub-pathways:
- HDR through Homologous Recombination (HRR) or Single Strand Annealing (SSA)
- HDR through MMEJ (alt-NHEJ)

Evidence (PubMed): 20965415, 12427531, 11242102, 11376695

Participating genes (sub-pathways included) (112): A0A5G2QZC6, A0A8W4FCQ5, A0A8W4FR58, ABL1, ABRAXAS1, ATM, ATR, ATRIP, BABAM1, BABAM2, BARD1, BLM, BRCA1, BRCC3, BRIP1, CCNA1, CCNA2, CDK2, CHEK1, CLSPN, DNA2, EME1, EME2, ERCC1, ERCC4, EXO1, FEN1, FIGNL1, FIRRM, GEN1, H2AX, H2BC11, H2BC12, H2BC21, H2BC26, H2BC5, H2BC8, H3C4, H4C11, HERC2, HUS1, I3LFN0, KAT5, LIG1, LIG3, LOC100155267, MDC1, MRE11, MUS81, NBN, NSD2, PALB2, PARP1, PARP2, PCNA, PIAS4, POLD1, POLD2, POLD3, POLD4, POLE, POLE2, POLE3, POLE4, POLH, POLK, POLQ, PPP4C, PPP4R2, RAD1, RAD17, RAD50, RAD51, RAD51AP1, RAD51B, RAD51C, RAD51D, RAD52, RAD9A, RAD9B, RBBP8, RFC1, RFC2, RFC3, RFC4, RFC5, RHNO1, RMI1, RMI2, RNF168, RNF8, RPA1, RPA2, RPA3, RPS27A, SIRT6, SLX1A, SLX4, SPIDR, TIMELESS, TIPIN, TOP3A, TOPBP1, TP53BP1, UBA52, UBC, UBE2I, UIMC1, WRN, XRCC1, XRCC2, XRCC3